MapMan bin: RNA biosynthesis > RNA polymerase II-dependent transcription > transcription co-activation > MEDIATOR complex > tail module > component MED15
Species: Populus trichocarpa
Database: MapMan bin assignment (PLAZA 5.0)
Identifier: 15.3.4.4.3.5
Parent bin: RNA biosynthesis > RNA polymerase II-dependent transcription > transcription co-activation > MEDIATOR complex > tail module

Genes assigned to this bin (7):
LOC18096641 LOC18096651 LOC18096675 LOC7470541 LOC7455794 LOC7495671 LOC7458896
